Organism: Paraglaciecola polaris LMG 21857. Proteins placed by automatic annotation (unreviewed entries).

Member: glucose-1-phosphate adenylyltransferase (EC 2.7.7.27). Genes: glgC (GPLA_4544, K6YRS5), glgC (GPLA_1935, K6ZRB9)
  alpha-D-glucose 1-phosphate + ATP + H(+) = ADP-alpha-D-glucose + diphosphate [RHEA:12120]
Member: starch synthase (EC 2.4.1.21). Genes: glgA (GPLA_2013, K6YJL7)
  [(1->4)-alpha-D-glucosyl](n) + ADP-alpha-D-glucose = [(1->4)-alpha-D-glucosyl](n+1) + ADP + H(+) [RHEA:18189]
Other members. Genes: glgB (GPLA_0516, K6ZRF3)

Pathway: glycogen biosynthesis (glycan biosynthesis) in Paraglaciecola polaris LMG 21857.
